Organism: Paenibacillus elgii. Proteins placed by automatic annotation (unreviewed entries).

Sub-pathway: FMN from riboflavin (ATP route)
Step 1 of 1: riboflavin kinase (EC 2.7.1.26); FAD synthase (EC 2.7.7.2). Genes: AV654_34530 (A0A163TIT8)
  riboflavin + ATP = FMN + ADP + H(+) [RHEA:14357]
  FMN + ATP + H(+) = FAD + diphosphate [RHEA:17237]

Pathway: FMN biosynthesis (cofactor biosynthesis) in Paenibacillus elgii.
